Pathway: mTOR signaling pathway - Lynx rufus (bobcat)
KEGG pathway lruf04150
Organism: Lynx rufus (bobcat) (Eukaryotes > Animals > Mammals > Carnivora)
Genes are placed on KEGG's reference pathway by orthology. The organism may not use every step.
Class: Environmental Information Processing > Signal transduction

Interactions and regulation (reference wiring, genes placed by orthology):
  Key: -> activation, -| inhibition, => induced expression, =| repressed expression, --- binding, -+- dissociation, ..> indirect effect, -/- lost interaction, ... state change.
  L-Leucine -| SESN2
  SESN2 -| MIOS group (MIOS, SEH1L, WDR24, WDR59, SEC13)
  MIOS group -| DEPDC5/NPRL2/NPRL3
  L-Arginine -| CASTOR1
  CASTOR1 -| MIOS group
  CASTOR1 --- CASTOR2
  SLC7A5 --- SLC3A2
  AMP -> PRKAA2/PRKAA1
  PRKAA2/PRKAA1 -> the complex of TSC1/TSC2 + TBC1D7 (phosphorylation)
  PRKAA2/PRKAA1 -| MTOR (phosphorylation)
  the complex of TSC1/TSC2 + TBC1D7 -| RHEB
  RHEB -> MTOR
  MTOR --- MLST8; TELO2; RPTOR; TTI1
  MTOR -> CLIP1; GRB10; LPIN1/LPIN3/LPIN2; RPS6KB2/RPS6KB1 (phosphorylation)
  MTOR -| ULK1/ULK2; EIF4EBP1 (phosphorylation)
  TELO2 --- TTI1
  EIF4EBP1 -| EIF4E1B group (EIF4E1B, EIF4E2, EIF4E, 124520241 [EIF4E])
  RPS6KB2/RPS6KB1 -> EIF4B; RPS6 group (RPS6, 124507405 [RP-S6e], 124510257 [RP-S6e], 124510492 [RP-S6e]) (phosphorylation)
  the complex of STK11 + STRADA/STRADB -> PRKAA2/PRKAA1 (phosphorylation)
  SLC38A9 -> LAMTOR1 group (LAMTOR1, LAMTOR2, LAMTOR3, LAMTOR4, LAMTOR5, 124527050 [LAMTOR3])
  LAMTOR1 group -> RRAGC/RRAGD
  RRAGC/RRAGD -> MTOR
  ATP6V1A group (ATP6V1A, ATP6V1B1, ATP6V1B2, ATP6V1C2, ATP6V1C1, ATP6V1D, ATP6V1E1, ATP6V1E2, ATP6V1F, ATP6V1G1, ATP6V1G3, ATP6V1G2, ATP6V1H) -> LAMTOR1 group
  FNIP1/FNIP2 --- FLCN
  the complex of FLCN + FNIP1/FNIP2 -> RRAGC/RRAGD
  WNT1 group (WNT1, WNT2B, WNT2, WNT3, WNT3A, WNT4, WNT5B, WNT5A, WNT6, WNT7B, WNT7A, WNT8B, WNT8A, WNT9B, WNT9A, WNT10B, WNT10A, WNT11, WNT16) -> the complex of FZD7 group (FZD7, FZD1, FZD2, FZD3, FZD4, FZD8, FZD5, FZD6, FZD9, FZD10) + LRP6/LRP5
  the complex of FZD7 group + LRP6/LRP5 -> DVL1/DVL2/DVL3
  DVL1/DVL2/DVL3 -| GSK3B
  GSK3B -> the complex of TSC1/TSC2 + TBC1D7 (phosphorylation)
  TNF -> TNFRSF1A
  TNFRSF1A -> IKBKB
  IKBKB -| the complex of TSC1/TSC2 + TBC1D7 (phosphorylation)
  FZD7 group --- LRP6/LRP5
  DDIT4 -> the complex of TSC1/TSC2 + TBC1D7
  DEPTOR -| MTOR
  PTEN -| Phosphatidylinositol-3,4,5-trisphosphate (phosphorylation)
  Phosphatidylinositol-3,4,5-trisphosphate -> PDPK1
  PDPK1 -> AKT3/AKT2/AKT1 (phosphorylation)
  AKT3/AKT2/AKT1 -> CHUK
  AKT3/AKT2/AKT1 -| AKT1S1; the complex of TSC1/TSC2 + TBC1D7 (phosphorylation)
  AKT1S1 -| RPTOR; MTOR
  CHUK -> MTOR (phosphorylation)
  MTOR --- RICTOR
  MTOR -> RHOA; PRKCA/PRKCB/PRKCG; SGK1 (phosphorylation)
  RICTOR --- MAPKAP1
  IGF1/INS -> IGF1R/INSR
  IGF1R/INSR -> GRB2; IRS1
  GRB2 -> SOS1/SOS2
  SOS1/SOS2 -> HRAS/KRAS/NRAS
  HRAS/KRAS/NRAS -> BRAF/RAF1
  BRAF/RAF1 -> MAP2K1/MAP2K2 (phosphorylation)
  MAP2K1/MAP2K2 -> MAPK3/MAPK1 (phosphorylation)
  MAPK3/MAPK1 -> RPS6KA6 group (RPS6KA6, RPS6KA3, RPS6KA1, RPS6KA2) (phosphorylation)
  MAPK3/MAPK1 -| the complex of TSC1/TSC2 + TBC1D7 (phosphorylation)
  RPS6KA6 group -| the complex of TSC1/TSC2 + TBC1D7 (phosphorylation)
  IRS1 -> PIK3CD group (PIK3CD, PIK3CB, PIK3CA, PIK3R3, PIK3R1, PIK3R2) (phosphorylation)
  PIK3CD group -> Phosphatidylinositol-3,4,5-trisphosphate
  PIK3CD group -> MTOR (phosphorylation)
  GRB10 -| IGF1R/INSR
  RPS6KB2/RPS6KB1 -| IRS1 (phosphorylation)

Genes:
  WNT2B (124514758): protein Wnt-2b [K00182]
  WNT2 (124524767): protein Wnt-2 [K00182]
  WNT3 (124512838): proto-oncogene Wnt-3 [K00312]
  WNT3A (124520203): protein Wnt-3a [K00312]
  WNT4 (124514394): protein Wnt-4 [K00408]
  WNT5B (124502605): protein Wnt-5b [K00444]
  WNT5A (124524797): protein Wnt-5a [K00444]
  WNT6 (124514572): protein Wnt-6 [K00445]
  WNT7B (124501047): protein Wnt-7b [K00572]
  WNT7A (124522850): protein Wnt-7a [K00572]
  WNT8B (124506283): protein Wnt-8b [K00714]
  WNT8A (124509477): protein Wnt-8a [K00714]
  PIK3CD (124514827): phosphatidylinositol-4,5-bisphosphate 3-kinase catalytic subunit alpha/beta/delta [K00922; EC 2.7.1.153]
  PIK3CB (124525968): phosphatidylinositol-4,5-bisphosphate 3-kinase catalytic subunit alpha/beta/delta [K00922; EC 2.7.1.153]
  PIK3CA (124527077): phosphatidylinositol-4,5-bisphosphate 3-kinase catalytic subunit alpha/beta/delta [K00922; EC 2.7.1.153]
  WNT9B (124512797): protein Wnt-9b [K01064]
  WNT9A (124520256): protein Wnt-9a [K01064]
  PTEN (124518602): phosphatidylinositol 3,4,5-trisphosphate 3-phosphatase and dual-specificity protein phosphatase PTEN [K01110; EC 3.1.3.16, 3.1.3.48, 3.1.3.67]
  WNT10B (124500979): protein Wnt-10b [K01357]
  WNT10A (124514501): LOW QUALITY PROTEIN: protein Wnt-10a-like [K01357]
  WNT11 (124504623): protein Wnt-11 [K01384]
  WNT16 (124523223): protein Wnt-16 [K01558]
  ATP6V1H (124507644): V-type H+-transporting ATPase subunit H [K02144]
  ATP6V1A (124526230): V-type H+-transporting ATPase subunit A [K02145; EC 7.1.2.2]
  ATP6V1B1 (124504294): V-type H+-transporting ATPase subunit B [K02147]
  ATP6V1B2 (124520082): V-type H+-transporting ATPase subunit B [K02147]
  ATP6V1C2 (124503423): V-type H+-transporting ATPase subunit C [K02148]
  ATP6V1C1 (124518977): V-type H+-transporting ATPase subunit C [K02148]
  ATP6V1D (124512105): V-type H+-transporting ATPase subunit D [K02149]
  ATP6V1E1 (124501777): V-type H+-transporting ATPase subunit E [K02150]
  ATP6V1E2 (124503581): V-type H+-transporting ATPase subunit E [K02150]
  ATP6V1F (124523996): V-type H+-transporting ATPase subunit F [K02151]
  ATP6V1G1 (124503412): V-type H+-transporting ATPase subunit G [K02152]
  ATP6V1G3 (124510412): V-type H+-transporting ATPase subunit G [K02152]
  ATP6V1G2 (124528593): V-type H+-transporting ATPase subunit G [K02152]
  FZD2 (124522257): frizzled-2 [K02235]
  FZD3 (124520701): frizzled-3 [K02329]
  DVL1 (124514972): segment polarity protein dishevelled homolog DVL-1 isoform X1 [K02353]
  DVL2 (124519481): segment polarity protein dishevelled homolog DVL-2 isoform X1 [K02353]
  DVL3 (124526346): segment polarity protein dishevelled homolog DVL-3 [K02353]
  FZD4 (124505762): frizzled-4 [K02354]
  FZD8 (124501774): LOW QUALITY PROTEIN: frizzled-8-like [K02375]
  FZD5 (124515634): frizzled-5 [K02375]
  FZD6 (124519080): frizzled-6 [K02376]
  FZD7 (124516209): frizzled-7 [K02432]
  FZD1 (124524898): frizzled-1 [K02432]
  PIK3R3 (124514527): phosphoinositide-3-kinase regulatory subunit alpha/beta/delta [K02649]
  PIK3R1 (124517840): phosphoinositide-3-kinase regulatory subunit alpha/beta/delta [K02649]
  PIK3R2 (124523730): phosphoinositide-3-kinase regulatory subunit alpha/beta/delta [K02649]
  PRKCA (124513500): protein kinase C alpha type isoform X1 [K02677; EC 2.7.11.13]
  HRAS (124527565): GTPase HRas [K02833]
  FZD9 (124519329): frizzled-9 [K02842]
  FZD10 (124522028): frizzled-10 [K02842]
  RPS6 (124500989): small subunit ribosomal protein S6e [K02991]
  124507405: small subunit ribosomal protein S6e [K02991]
  124510257: small subunit ribosomal protein S6e [K02991]
  124510492: small subunit ribosomal protein S6e [K02991]
  LRP6 (124501748): low-density lipoprotein receptor-related protein 6 [K03068]
  LRP5 (124504910): low-density lipoprotein receptor-related protein 5 [K03068]
  GSK3B (124526728): glycogen synthase kinase-3 beta isoform X1 [K03083; EC 2.7.11.26]
  SOS1 (124504040): son of sevenless [K03099]
  SOS2 (124512209): son of sevenless [K03099]
  TNF (124528979): tumor necrosis factor superfamily, member 2 [K03156]
  TNFRSF1A (124501088): tumor necrosis factor receptor superfamily member 1A [K03158]
  WNT1 (124501222): proto-oncogene Wnt-1 [K03209]
  EIF4B (124501210): translation initiation factor 4B [K03258]
  EIF4E1B (124506763): translation initiation factor 4E [K03259]
  EIF4E2 (124514848): translation initiation factor 4E [K03259]
  124520241: translation initiation factor 4E [K03259]
  EIF4E (124520585): translation initiation factor 4E [K03259]
  SKP2 (124522217): F-box and leucine-rich repeat protein 1 (S-phase kinase-associated protein 2) [K03875]
  GRB2 (124513422): growth factor receptor-bound protein 2 [K04364]
  BRAF (124524722): serine/threonine-protein kinase B-raf isoform X1 [K04365; EC 2.7.11.1]
  RAF1 (124523760): RAF proto-oncogene serine/threonine-protein kinase isoform X1 [K04366; EC 2.7.11.1]
  MAP2K1 (124508471): dual specificity mitogen-activated protein kinase kinase 1 [K04368; EC 2.7.12.2]
  MAP2K2 (124524782): dual specificity mitogen-activated protein kinase kinase 2 isoform X1 [K04369; EC 2.7.12.2]
  LAMTOR3 (124520488): ragulator complex protein LAMTOR3 [K04370]
  124527050: ragulator complex protein LAMTOR3 [K04370]
  MAPK3 (124517731): mitogen-activated protein kinase 3 isoform X1 [K04371; EC 2.7.11.24]
  MAPK1 (124519861): mitogen-activated protein kinase 1 [K04371; EC 2.7.11.24]
  RPS6KA6 (124509118): ribosomal protein S6 kinase alpha-6 [K04373; EC 2.7.11.1]
  RPS6KA3 (124509405): ribosomal protein S6 kinase alpha-3 isoform X1 [K04373; EC 2.7.11.1]
  RPS6KA1 (124516522): ribosomal protein S6 kinase alpha-1 isoform X1 [K04373; EC 2.7.11.1]
  RPS6KA2 (124521992): ribosomal protein S6 kinase alpha-2 isoform X1 [K04373; EC 2.7.11.1]
  AKT3 (124510270): RAC-gamma serine/threonine-protein kinase isoform X1 [K04456; EC 2.7.11.1]
  AKT2 (124511119): RAC-beta serine/threonine-protein kinase [K04456; EC 2.7.11.1]
  AKT1 (124512474): RAC-alpha serine/threonine-protein kinase [K04456; EC 2.7.11.1]
  CHUK (124507057): inhibitor of nuclear factor kappa-B kinase subunit alpha isoform X1 [K04467; EC 2.7.11.10]
  RHOA (124523904): Ras homolog gene family, member A [K04513]
  INS (124527868): insulin [K04526]
  INSR (124523268): insulin receptor [K04527; EC 2.7.10.1]
  RPS6KB2 (124505103): ribosomal protein S6 kinase beta-2 isoform X1 [K04688; EC 2.7.11.1]
  RPS6KB1 (124513164): ribosomal protein S6 kinase beta-1 isoform X1 [K04688; EC 2.7.11.1]
  IGF1R (124517265): insulin-like growth factor 1 receptor isoform X1 [K05087; EC 2.7.10.1]
  IGF1 (124502456): insulin-like growth factor 1 [K05459]
  PDPK1 (124517688): 3-phosphoinositide-dependent protein kinase 1 [K06276; EC 2.7.11.1]
  SLC3A2 (124505358): solute carrier family 3, member 2 [K06519]
  PRKAA2 (124515130): 5'-AMP-activated protein kinase catalytic subunit alpha-2 isoform X1 [K07198; EC 2.7.11.31]
  PRKAA1 (124521983): 5'-AMP-activated protein kinase catalytic subunit alpha-1 isoform X1 [K07198; EC 2.7.11.31]
  MTOR (124514798): serine/threonine-protein kinase mTOR [K07203; EC 2.7.11.1]
  RPTOR (124522467): regulatory associated protein of mTOR [K07204]
  EIF4EBP1 (124520671): eukaryotic translation initiation factor 4E binding protein 1 [K07205]
  TSC1 (124525615): tuberous sclerosis 1 [K07206]
  TSC2 (124525459): tuberous sclerosis 2 [K07207]
  RHEB (124523066): Ras homolog enriched in brain [K07208]
  IKBKB (124521298): inhibitor of nuclear factor kappa-B kinase subunit beta isoform X1 [K07209; EC 2.7.11.10]
  STK11 (124527639): serine/threonine-protein kinase STK11 isoform X1 [K07298; EC 2.7.11.1]
  KRAS (124502703): GTPase KRas [K07827]
  NRAS (124516245): GTPase NRas [K07828]
  MLST8 (124525522): target of rapamycin complex subunit LST8 [K08266]
  RICTOR (124522085): rapamycin-insensitive companion of mTOR [K08267]
  ULK2 (124519653): serine/threonine-protein kinase ULK2 isoform X1 [K08269; EC 2.7.11.1]
  DDIT4 (124505953): DNA-damage-inducible transcript 4 [K08270]
  STRADA (124513543): STE20-related kinase adapter protein alpha isoform X1 [K08271]
  FLCN (124519490): folliculin [K09594]
  CLIP1 (124518400): CAP-Gly domain-containing linker protein 1-like isoform X1 [K10421]
  TELO2 (124525463): telomere length regulation protein TEL2 homolog isoform X1 [K11137]
  SGK1 (124528063): serine/threonine-protein kinase Sgk1 isoform X1 [K13302; EC 2.7.11.1]
  SLC7A5 (124511568): LOW QUALITY PROTEIN: large neutral amino acids transporter small subunit 1-like [K13780]
  SEC13 (124523767): protein SEC13 homolog [K14004]
  SEH1L (124519846): nucleoporin SEH1 [K14299]
  SLC38A9 (124517271): solute carrier family 38 (sodium-coupled neutral amino acid transporter), member 9 [K14995]
  RNF152 (124517007): E3 ubiquitin-protein ligase RNF152 [K15705; EC 2.3.2.27]
  LPIN1 (124503562): phosphatidate phosphatase LPIN [K15728; EC 3.1.3.4]
  LPIN3 (124504238): phosphatidate phosphatase LPIN [K15728; EC 3.1.3.4]
  LPIN2 (124517655): phosphatidate phosphatase LPIN [K15728; EC 3.1.3.4]
  IRS1 (124516592): insulin receptor substrate 1 [K16172]
  AKT1S1 (124510892): proline-rich AKT1 substrate 1 [K16184]
  RRAGC (124515539): ras-related GTP-binding protein C [K16186]
  RRAGD (124529267): ras-related GTP-binding protein D [K16186]
  LAMTOR5 (124516202): ragulator complex protein LAMTOR5 [K16344]
  STRADB (124514603): STE20-related kinase adapter protein beta [K17532]
  PRKCB (124517730): protein kinase C beta type isoform X1 [K19662; EC 2.7.11.13]
  PRKCG (124527789): protein kinase C gamma type [K19663; EC 2.7.11.13]
  GRB10 (124524039): growth factor receptor-bound protein 10 [K20064]
  SESN2 (124515482): sestrin 2 [K20394]
  TBC1D7 (124528842): TBC1 domain family member 7 [K20396]
  LAMTOR1 (124505328): ragulator complex protein LAMTOR1 [K20397]
  LAMTOR2 (124521844): ragulator complex protein LAMTOR2 [K20398]
  LAMTOR4 (124519411): ragulator complex protein LAMTOR4 [K20399]
  FNIP1 (124515420): folliculin-interacting protein 1 [K20400]
  FNIP2 (124520005): folliculin-interacting protein 2 [K20401]
  DEPTOR (124507773): DEP domain-containing mTOR-interacting protein [K20402]
  TTI1 (124503503): TELO2-interacting protein 1 homolog isoform X1 [K20403]
  DEPDC5 (124518134): SEA/GATOR complex protein SEA1/DEPDC5 [K20404]
  NPRL2 (124523835): nitrogen permease regulator 2 [K20405]
  NPRL3 (124525482): nitrogen permease regulator 3 [K20406]
  MIOS (124523701): SEA/GATOR complex protein SEA4/MIOS [K20407]
  WDR24 (124525499): SEA/GATOR complex protein SEA2/WDR24 [K20408]
  WDR59 (124511490): SEA/GATOR complex protein SEA3/WDR59 [K20409]
  MAPKAP1 (124504177): target of rapamycin complex 2 subunit MAPKAP1/AVO1 [K20410]
  ULK1 (124527799): serine/threonine-protein kinase ULK1 isoform X1 [K21357; EC 2.7.11.1]
  CASTOR1 (124518374): cytosolic arginine sensor for mTORC1 subunit 1 [K23080]
  CASTOR2 (124519286): cytosolic arginine sensor for mTORC1 subunit 2 [K23081]
